Galactose metabolism in Pomatostomus ruficeps

Class: Carbohydrate metabolism. Proteins placed by automatic annotation (unreviewed entries).

Member: aldose 1-epimerase (EC 5.1.3.3). Genes: Galm (POSRUF_R02522, A0A7L2TXG1)
  alpha-D-glucose = beta-D-glucose [RHEA:10264]
  alpha-D-galactose = beta-D-galactose [RHEA:28675]
Member: UDP-glucose--hexose-1-phosphate uridylyltransferase (EC 2.7.7.12). Genes: Galt (POSRUF_R13559, A0A7L2TKD1)
  alpha-D-galactose 1-phosphate + UDP-alpha-D-glucose = alpha-D-glucose 1-phosphate + UDP-alpha-D-galactose [RHEA:13989]
Member: UDP-glucose 4-epimerase (EC 5.1.3.2); UDP-N-acetylglucosamine 4-epimerase (EC 5.1.3.7). Genes: Gale (POSRUF_R02041, A0A7L2TU54)
  UDP-alpha-D-glucose = UDP-alpha-D-galactose [RHEA:22168]
  UDP-N-acetyl-alpha-D-glucosamine = UDP-N-acetyl-alpha-D-galactosamine [RHEA:20517]
